# Protein export - Chryseobacterium manosquense
KEGG pathway cmaq03060
Organism: Chryseobacterium manosquense (Prokaryotes > Bacteria > Bacteroidota > Chryseobacterium)
Projected from a reference pathway through KEGG orthologs, so not all of it need apply to this organism.
Only part of this genome's gene assignments is listed here.
Class: Genetic Information Processing > Folding, sorting and degradation

The protein export is the active transport of proteins from the cytoplasm to the exterior of the cell, or to the periplasmic compartment in Gram-negative bacteria. The sec dependent pathway is the general protein export system that transports newly synthesized proteins into or across the cell membrane. The translocation channel is formed from a conserved trimeric membrane protein complex, called the Sec61/SecY complex. The twin-arginine translocation (Tat) pathway is another protein transport system that transports folded proteins in bacteria, archaea, and chloroplasts. Many Tat systems comprise three functionally different membrane proteins, TatA, TatB, and TatC, but TatA and TatE seem to have overlapping functions, with TatA having by far the more important role.

## Genes
ffs (H0S70_04920): signal recognition particle 4.5S RNA [K01983]
secA (H0S70_10400): preprotein translocase subunit SecA [K03070; EC 7.4.2.8]
secE (H0S70_12985): preprotein translocase subunit SecE [K03073]
secG (H0S70_05420): preprotein translocase subunit SecG [K03075]
secY (H0S70_08880): preprotein translocase subunit SecY [K03076]
lepB (H0S70_00970): signal peptidase I [K03100; EC 3.4.21.89]
ffh (H0S70_02280): signal recognition particle protein [K03106; EC 3.6.5.4]
ftsY (H0S70_08360): signal recognition particle-docking protein FtsY [K03110]
H0S70_12420: twin-arginine translocase TatA/TatE family subunit [K03116]
tatC (H0S70_03955): twin-arginine translocase subunit TatC [K03118]
yajC (H0S70_12365): preprotein translocase subunit YajC [K03210]
yidC (H0S70_12545): membrane protein insertase YidC [K03217]
secD (H0S70_06205): protein translocase subunit SecD [K12257]
